1071947.4 (emmamglass/ProbioticsAndWomensHealth): Lysine degradation
Organism: Pasteurella oralis
3 reactions and 5 genes.
The model file names no subsystems; reactions are grouped by the subsystem or pathway that their identifiers have in BiGG, VMH, KEGG or MetaCyc, so a group may be only a fragment of its pathway.
Gene identifiers with a prefix, such as pmv:PMCN06_1803, appear to be sequence matches in KEGG and can belong to other species.

reaction | equation | compartment | EC | gene rule | PMID
Butanoyl-CoA:acetoacetate CoA-transferase | Acetoacetate + Butyryl-CoA ⇌ Acetoacetyl-CoA + Butyrate | cytosol | 2.8.3.9 | pdag:4362423_01902 or pdag:4362423_01901 | -
glutarate-semialdehyde:NAD+ oxidoreductase | 5-Oxopentanoate + H2O + NAD ⇌ Glutarate + NADH + 2 H+ | cytosol | 1.2.1.20 | pmv:PMCN06_1803 or pmp:Pmu_18030 | -
L-Lysine 2,3-aminomutase | L-Lysine ⇌ L-beta-Lysine | cytosol | 5.4.3.2 | tgr:Tgr7_1231 | -